Protoporphyrin-IX biosynthesis in Tessaracoccus antarcticus

Class: Porphyrin-containing compound metabolism. Proteins placed by automatic annotation (unreviewed entries).

Sub-pathway: 5-aminolevulinate from L-glutamyl-tRNA(Glu)
Step 1 of 2: glutamyl-tRNA reductase (EC 1.2.1.70). Genes: hemA (EAX62_08825, A0A3M0GRD2)
  (S)-4-amino-5-oxopentanoate + tRNA(Glu) + NADP(+) = L-glutamyl-tRNA(Glu) + NADPH + H(+) [RHEA:12344]
Step 2 of 2: glutamate-1-semialdehyde 2,1-aminomutase (EC 5.4.3.8). Genes: hemL (EAX62_08850, A0A3M0G4B1)
  (S)-4-amino-5-oxopentanoate = 5-aminolevulinate [RHEA:14265]

Sub-pathway: coproporphyrinogen-III from 5-aminolevulinate
Step 1 of 4: porphobilinogen synthase (EC 4.2.1.24). Genes: hemB (EAX62_08845, A0A3M0GFE2)
  2 5-aminolevulinate = porphobilinogen + 2 H2O + H(+) [RHEA:24064]
Step 4 of 4: uroporphyrinogen decarboxylase (EC 4.1.1.37). Genes: hemE (EAX62_08830, A0A3M0G6Z8)
  uroporphyrinogen III + 4 H(+) = coproporphyrinogen III + 4 CO2 [RHEA:19865]
